Menaquinone biosynthesis in Pyrobaculum islandicum DSM 4184

Class: Quinol/quinone metabolism. Proteins placed by automatic annotation (unreviewed entries).

Member: cyclic dehypoxanthinyl futalosine synthase (EC 1.21.98.1). Genes: mqnC (Pisl_1324, A1RU55)
  dehypoxanthine futalosine + S-adenosyl-L-methionine = cyclic dehypoxanthinylfutalosinate + 5'-deoxyadenosine + L-methionine + H(+) [RHEA:33083]
Member: 5,8-dihydroxy-2-naphthoate synthase (EC 4.1.99.29). Genes: mqnD (Pisl_1444, A1RUG9)
  cyclic dehypoxanthinylfutalosinate = 1,4-dihydroxy-6-naphthoate + dihydroxyacetone [RHEA:33087]
Member: chorismate dehydratase (EC 4.2.1.151). Genes: mqnA (Pisl_1323, A1RU54)
  chorismate = 3-[(1-carboxyvinyl)-oxy]benzoate + H2O [RHEA:40051]
